Pathway: Carbon fixation in photosynthetic organisms - Anaerocellum diazotrophicum
KEGG pathway cdia00710
Organism: Anaerocellum diazotrophicum (Prokaryotes > Bacteria > other Bacillota > Caldicellulosiruptor)
The steps and any description are KEGG's general ones. This genome's genes are matched to them by orthology.
Only part of this genome's gene assignments is listed here.
Class: Metabolism > Energy metabolism

[Reductive pentose phosphate cycle (Calvin cycle) (module M00165, partly present)]
1. CO2 + D-Ribulose 1,5-bisphosphate => 3-Phospho-D-glycerate. Reaction R00024.
2. 3-Phospho-D-glycerate => 3-Phospho-D-glyceroyl phosphate. ATP + 3-Phospho-D-glycerate <=> ADP + 3-Phospho-D-glyceroyl phosphate (R01512, EC 2.7.2.3). Catalysed by phosphoglycerate kinase: pgk_tpi (CaldiYA01_11130).
3. 3-Phospho-D-glyceroyl phosphate => D-Glyceraldehyde 3-phosphate. D-Glyceraldehyde 3-phosphate + Orthophosphate + NAD+ <=> 3-Phospho-D-glyceroyl phosphate + NADH + H+ (R01061, EC 1.2.1.12). Catalysed by glyceraldehyde 3-phosphate dehydrogenase (phosphorylating): CaldiYA01_11120.
4. D-Glyceraldehyde 3-phosphate <=> Glycerone phosphate (R01015, EC 5.3.1.1). Catalysed by triosephosphate isomerase (TIM): pgk_tpi.
5. D-Glyceraldehyde 3-phosphate + Glycerone phosphate => D-Fructose 1,6-bisphosphate. D-Fructose 1,6-bisphosphate <=> Glycerone phosphate + D-Glyceraldehyde 3-phosphate (R01068, EC 4.1.2.13). Catalysed by fructose-bisphosphate aldolase, class II: CaldiYA01_01160, CaldiYA01_18330.
6. D-Fructose 1,6-bisphosphate => D-Fructose 6-phosphate. Reaction R00762.
7. D-Fructose 6-phosphate + D-Glyceraldehyde 3-phosphate <=> D-Erythrose 4-phosphate + D-Xylulose 5-phosphate (R01067, EC 2.2.1.1). Catalysed by transketolase: CaldiYA01_02010, tkt (CaldiYA01_05360), CaldiYA01_05370.
8. D-Erythrose 4-phosphate + Glycerone phosphate => Sedoheptulose 1,7-bisphosphate. Sedoheptulose 1,7-bisphosphate <=> Glycerone phosphate + D-Erythrose 4-phosphate (R01829, EC 4.1.2.13). Catalysed by fructose-bisphosphate aldolase, class II: CaldiYA01_01160, CaldiYA01_18330.
9. From the product of step 7: D-Erythrose 4-phosphate + D-Fructose 6-phosphate => Sedoheptulose 7-phosphate + D-Glyceraldehyde 3-phosphate. Sedoheptulose 7-phosphate + D-Glyceraldehyde 3-phosphate <=> D-Erythrose 4-phosphate + D-Fructose 6-phosphate (R08575, EC 2.2.1.2). Catalysed by transaldolase: tal (CaldiYA01_10290).
10. From the product of step 8: Sedoheptulose 1,7-bisphosphate => Sedoheptulose 7-phosphate. Reaction R01845.
11. Sedoheptulose 7-phosphate + D-Glyceraldehyde 3-phosphate <=> D-Ribose 5-phosphate + D-Xylulose 5-phosphate (R01641, EC 2.2.1.1). Catalysed by transketolase: CaldiYA01_02010, tkt, CaldiYA01_05370.
12. D-Ribose 5-phosphate <=> D-Ribulose 5-phosphate (R01056, EC 5.3.1.6). Catalysed by ribose 5-phosphate isomerase B: CaldiYA01_18220.
13. From the product of step 11: D-Xylulose 5-phosphate => D-Ribulose 5-phosphate. D-Ribulose 5-phosphate <=> D-Xylulose 5-phosphate (R01529, EC 5.1.3.1). Catalysed by ribulose-phosphate 3-epimerase: rpe (CaldiYA01_14630).
14. D-Ribulose 5-phosphate => D-Ribulose 1,5-bisphosphate. Reaction R01523.

[Further reactions]
* Pyruvate => Phosphoenolpyruvate. ATP + Pyruvate + Orthophosphate <=> AMP + Phosphoenolpyruvate + Diphosphate (R00206, EC 2.7.9.1). Catalysed by pyruvate, orthophosphate dikinase: ppdK (CaldiYA01_11100).
